Hypericibacter-adhaerens (paromita98/RECONSTRUCTION-OF-GENOME-SCALE-METABOLIC-MODEL): purine nucleobases degradation II (anaerobic)
Organism: Hypericibacter adhaerens
19 reactions and 14 genes.

1. ATP:acetate phosphotransferase (rxn00225_c0), EC 2.7.2.1
   ATP + Acetate ⇌ ADP + Acetylphosphate  (cytosol)
   Genes: NZ_CP042582_1_1335002_1333824 or NZ_CP042582_1_969513_970649

2. acetyl-CoA:phosphate acetyltransferase (rxn00173_c0), EC 2.3.1.8
   Phosphate + Acetyl-CoA ⇌ CoA + Acetylphosphate  (cytosol)

3. 5,10-methylenetetrahydrofolate:NADP+ oxidoreductase (rxn00907_c0), EC 1.5.1.5
   NADP + 5-10-Methylenetetrahydrofolate ⇌ NADPH + 5-10-Methenyltetrahydrofolate  (cytosol)
   Genes: NZ_CP042582_1_5451772_5452635

4. 5,10-Methenyltetrahydrofolate 5-hydrolase(decyclizing) (rxn01211_c0), EC 3.5.4.9
   H2O + 5-10-Methenyltetrahydrofolate ⇌ H+ + 10-Formyltetrahydrofolate  (cytosol)
   Genes: NZ_CP042582_1_5451775_5452665

5. 10-Formyltetrahydrofolate amidohydrolase (rxn00691_c0), EC 3.5.1.10
   H2O + 10-Formyltetrahydrofolate → H+ + Formate + Tetrahydrofolate  (cytosol)

6. 5,10-Methylenetetrahydrofolate:glycine hydroxymethyltransferase (rxn00692_c0), EC 2.1.2.1
   H2O + Glycine + 5-10-Methylenetetrahydrofolate ⇌ L-Serine + Tetrahydrofolate  (cytosol)
   Genes: NZ_CP042582_1_3033557_3032289

7. L-serine ammonia-lyase (rxn00165_c0), EC 4.3.1.17, 4.2.1.13
   L-Serine → Pyruvate + NH3  (cytosol)
   Genes: NZ_CP042582_1_2004512_2003568

8. pyruvate ferredoxin oxidoreductase (rxn05938_c0), EC 1.2.7.1, 1.2.7.2
   H+ + CO2 + Acetyl-CoA + 2 Reducedferredoxin ⇌ Pyruvate + CoA + 2 Oxidizedferredoxin  (cytosol)

9. PDH2 (rxn10951_c0), EC 1.2.7.1, 1.2.7.2
   2 H+ + Pyruvate + CoA + FMN → CO2 + Acetyl-CoA + FMNH2  (cytosol)

10. 2-oxobutanoate:ferredoxin 2-oxidoreductase (CoA-propionylating) (rxn05940_c0), EC 1.2.7.1, 1.2.7.2
   CoA + 2-Oxobutyrate + 2 Oxidizedferredoxin → H+ + CO2 + Propionyl-CoA + 2 Reducedferredoxin  (cytosol)

11. L-Serine hydro-lyase (deaminating) (rxn00426_c0), EC 4.3.1.17, 4.2.1.13
   L-Serine ⇌ H2O + Dehydroalanine  (cytosol)
   Genes: NZ_CP042582_1_2004512_2003568

12. 2-Aminoacrylate aminohydrolase (rxn14245_c0), EC 4.3.1.17, 4.2.1.13
   H2O + Dehydroalanine → Pyruvate + NH3  (cytosol)
   Genes: NZ_CP042582_1_2004512_2003568

13. 5,10-methylenetetrahydromethanopterin:glycine hydroxymethyltransferase (rxn15964_c0), EC 2.1.2.1
   L-Serine + H4MPT → H2O + Glycine + 5,10-Methylenetetrahydromethanopterin  (cytosol)
   Genes: NZ_CP042582_1_3033557_3032289 Closed in the default model.

14. 5-Formiminotetrahydrofolate:glycine N-formiminotransferase (rxn01968_c0), EC 2.1.2.4
   Glycine + 5-Formiminotetrahydrofolate ⇌ Tetrahydrofolate + Formiminoglycine  (cytosol)

15. Guanine aminohydrolase (rxn01225_c0), EC 3.5.4.3
   H2O + H+ + Guanine → NH3 + XAN  (cytosol)

16. hypoxanthine:NAD+ oxidoreductase (rxn01297_c0), EC 1.17.1.4, 1.1.1.204
   H2O + NAD + HYXN ⇌ H+ + NADH + XAN  (cytosol)
   Genes: NZ_CP042582_1_1151240_1148940 or NZ_CP042582_1_1694357_1692051 or NZ_CP042582_1_2359249_2361531 or NZ_CP042582_1_2788819_2791149 or NZ_CP042582_1_2986664_2988814 or NZ_CP042582_1_3311165_3313336 or NZ_CP042582_1_3789757_3791976 or NZ_CP042582_1_5147440_5145137

17. xanthine:NAD+ oxidoreductase (rxn01522_c0), EC 1.17.1.4, 1.1.1.204
   H2O + NAD + XAN ⇌ H+ + NADH + Urate  (cytosol)
   Genes: NZ_CP042582_1_1151240_1148940 or NZ_CP042582_1_1694357_1692051 or NZ_CP042582_1_2359249_2361531 or NZ_CP042582_1_2788819_2791149 or NZ_CP042582_1_2986664_2988814 or NZ_CP042582_1_3311165_3313336 or NZ_CP042582_1_3789757_3791976 or NZ_CP042582_1_5147440_5145137

18. 5-Formiminotetrahydrofolate ammonia-lyase (cyclizing) (rxn01654_c0), EC 4.3.1.4
   2 H+ + 5-Formiminotetrahydrofolate → NH3 + 5-10-Methenyltetrahydrofolate  (cytosol)

19. 4-aminoimidazole aminohydrolase (rxn03234_c0), EC 3.5.4.8
   H2O + Aminoimidazole ⇌ H+ + NH3 + Imidazolone  (cytosol)

Genes: NZ_CP042582_1_2004512_2003568, NZ_CP042582_1_1335002_1333824, NZ_CP042582_1_969513_970649, NZ_CP042582_1_3033557_3032289, NZ_CP042582_1_5451772_5452635, NZ_CP042582_1_5451775_5452665, NZ_CP042582_1_1151240_1148940, NZ_CP042582_1_1694357_1692051, NZ_CP042582_1_2359249_2361531, NZ_CP042582_1_2788819_2791149, NZ_CP042582_1_2986664_2988814, NZ_CP042582_1_3311165_3313336, NZ_CP042582_1_3789757_3791976, NZ_CP042582_1_5147440_5145137